# Protein homeostasis > ubiquitin-proteasome system > ubiquitin-fold protein conjugation > ubiquitin conjugation (ubiquitylation) > ubiquitin-ligase E3 activities > RING-domain E3 ligase activities > E3 ubiquitin ligase (BRG)

Organism: Panicum hallii
Source: MapMan bin assignment (PLAZA 5.0)

Genes assigned to this bin (1):
- Pahal.9G140400

Identifier: 19.2.2.1.4.3.11
Parent bin: Protein homeostasis > ubiquitin-proteasome system > ubiquitin-fold protein conjugation > ubiquitin conjugation (ubiquitylation) > ubiquitin-ligase E3 activities > RING-domain E3 ligase activities
